Organism: Herminiimonas fonticola. Proteins placed by automatic annotation (unreviewed entries).

Member: chorismate lyase (EC 4.1.3.40). Genes: ubiC (EV677_0831, A0A4V3BWB4)
  chorismate = 4-hydroxybenzoate + pyruvate [RHEA:16505]
Member: 4-hydroxybenzoate polyprenyltransferase (EC 2.5.1.39). Genes: ubiA (EV677_2498, A0A4R6G382)
  all-trans-octaprenyl diphosphate + 4-hydroxybenzoate = 4-hydroxy-3-(all-trans-octaprenyl)benzoate + diphosphate [RHEA:27782]
Member: 2-methoxy-6-polyprenyl-1,4-benzoquinol methylase (EC 2.1.1.201); demethylmenaquinone methyltransferase (EC 2.1.1.163). Genes: ubiE (EV677_0728, A0A4R6GGY5)
  a 2-methoxy-6-(all-trans-polyprenyl)benzene-1,4-diol + S-adenosyl-L-methionine = a 5-methoxy-2-methyl-3-(all-trans-polyprenyl)benzene-1,4-diol + S-adenosyl-L-homocysteine + H(+) [RHEA:28286]
  a 2-demethylmenaquinol + S-adenosyl-L-methionine = a menaquinol + S-adenosyl-L-homocysteine + H(+) [RHEA:42640]
Member: 4-hydroxy-3-polyprenylbenzoate decarboxylase (EC 4.1.1.98). Genes: ubiD (EV677_2032, A0A4R6G672)
  a 4-hydroxy-3-(all-trans-polyprenyl)benzoate + H(+) = a 2-(all-trans-polyprenyl)phenol + CO2 [RHEA:41680]
Member: 3-demethylubiquinol 3-O-methyltransferase (EC 2.1.1.64); 2-polyprenyl-6-hydroxyphenol methylase (EC 2.1.1.222). Genes: ubiG (EV677_0978, A0A4R6GHP1)
  a 3-demethylubiquinol + S-adenosyl-L-methionine = a ubiquinol + S-adenosyl-L-homocysteine + H(+) [RHEA:44380]
  a 3-(all-trans-polyprenyl)benzene-1,2-diol + S-adenosyl-L-methionine = a 2-methoxy-6-(all-trans-polyprenyl)phenol + S-adenosyl-L-homocysteine + H(+) [RHEA:31411]
Member: 3-demethoxyubiquinol 3-hydroxylase (EC 1.14.99.60). Genes: coq7 (EV677_2445, A0A4V3BUY2)
  a 5-methoxy-2-methyl-3-(all-trans-polyprenyl)benzene-1,4-diol + AH2 + O2 = a 3-demethylubiquinol + A + H2O [RHEA:50908]
Other members. Genes: EV677_2559 (A0A4R6G3P4), ubiK (EV677_0080, A0A4R6GF90), EV677_0025 (A0A4R6GFF9), ubiB (EV677_0731, A0A4R6GGV6), ubiJ (EV677_0730, A0A4V3BWA7)

Pathway: ubiquinone biosynthesis (cofactor biosynthesis) in Herminiimonas fonticola.
